Nucleotides and nucleic acids in Thermus igniterrae ATCC 700962
Subsystem of EMBL GEMs Thermus igniterrae ATCC 700962, a genome-scale metabolic model of Thermus igniterrae ATCC 700962. It holds 8 reactions and 4 genes.
The model file names no subsystems; reactions are grouped by the subsystem or pathway that their identifiers have in BiGG, VMH, KEGG or MetaCyc, so a group may be only a fragment of its pathway.

- H2O + 3'-AMP -> Adenosine + Phosphate in the cytosol. 3  nucleotidase  3  AMP (EC 3.1.3.6), encoded by WP_018111474.1.
- H2O + 3'-UMP -> Phosphate + Uridine in the cytosol. 3  nucleotidase  3  UMP (EC 3.1.3.6), encoded by WP_018111474.1.
- H2O + 3'-cmp -> Cytidine + Phosphate in the cytosol. 3  nucleotidase  3  cMP (EC 3.1.3.6), encoded by WP_018111474.1.
- H2O + 3'-GMP -> Guanosine + Phosphate in the cytosol. 3  nucleotidase  guanosine 3  phosphate (EC 3.1.3.6), encoded by WP_018111474.1.
- ATP + Deoxycytidine -> ADP + DCMP + H+ in the cytosol. Deoxycytidine kinase (EC 2.7.1.145, 2.7.1.213, 2.7.1.74), encoded by WP_018111396.1.
- ATP + Deoxyinosine -> ADP + DIMP in the cytosol. Deoxyinosine kinase, encoded by WP_026175065.1.
- DTTP + NAD+ -> DTDP + H+ + NADP+ in the cytosol. NAD kinase  dTTP (EC 2.7.1.23), no gene assigned.
- ATP + 2-(Formamido)-N1-(5-phospho-D-ribosyl)acetamidine -> ADP + 5-amino-1-(5-phospho-D-ribosyl)imidazole + H+ + Phosphate in the cytosol. Phosphoribosylaminoimidazole synthetase (EC 6.3.3.1), encoded by WP_018110478.1.

Genes: WP_018111474.1, WP_018111396.1, WP_026175065.1, WP_018110478.1